# Lipoic acid metabolism - Streptococcus oriscaviae
KEGG pathway sos00785
Organism: Streptococcus oriscaviae (Prokaryotes > Bacteria > Bacilli > Streptococcus)
Projected from a reference pathway through KEGG orthologs, so not all of it need apply to this organism.
Class: Metabolism > Metabolism of cofactors and vitamins

## Pyruvate oxidation, pyruvate => acetyl-CoA (module M00307, complete in this genome)
Step 1: Pyruvate + Thiamin diphosphate => 2-(alpha-Hydroxyethyl)thiamine diphosphate. Pyruvate + Thiamin diphosphate <=> 2-(alpha-Hydroxyethyl)thiamine diphosphate + CO2 (R00014, EC 1.2.4.1). Catalysed by pyruvate dehydrogenase E1 component subunit alpha: INT76_04765; pyruvate dehydrogenase E1 component subunit beta: INT76_04760.
Step 2: 2-(alpha-Hydroxyethyl)thiamine diphosphate + Enzyme N6-(lipoyl)lysine <=> [Dihydrolipoyllysine-residue acetyltransferase] S-acetyldihydrolipoyllysine + Thiamin diphosphate (R03270, EC 1.2.4.1). Catalysed by pyruvate dehydrogenase E1 component subunit alpha: INT76_04765; pyruvate dehydrogenase E1 component subunit beta: INT76_04760.
Step 3: [Dihydrolipoyllysine-residue acetyltransferase] S-acetyldihydrolipoyllysine => Acetyl-CoA + Enzyme N6-(dihydrolipoyl)lysine. Acetyl-CoA + Enzyme N6-(dihydrolipoyl)lysine <=> CoA + [Dihydrolipoyllysine-residue acetyltransferase] S-acetyldihydrolipoyllysine (R02569, EC 2.3.1.12). Catalysed by pyruvate dehydrogenase E2 component (dihydrolipoyllysine-residue acetyltransferase): INT76_04755.
Alternative to steps 1-3: Pyruvate => Acetyl-CoA. Pyruvate + CoA + NAD+ <=> Acetyl-CoA + CO2 + NADH + H+ (R00209, EC 1.2.1.104). Catalysed by pyruvate dehydrogenase E1 component subunit alpha: INT76_04765; pyruvate dehydrogenase E1 component subunit beta: INT76_04760; dihydrolipoyl dehydrogenase: lpdA (INT76_04750); pyruvate dehydrogenase E2 component (dihydrolipoyllysine-residue acetyltransferase): INT76_04755.
Step 4: Enzyme N6-(dihydrolipoyl)lysine <=> Enzyme N6-(lipoyl)lysine. Enzyme N6-(dihydrolipoyl)lysine + NAD+ <=> Enzyme N6-(lipoyl)lysine + NADH + H+ (R07618, EC 1.8.1.4). Catalysed by dihydrolipoyl dehydrogenase: lpdA.

## Further reactions
Dihydrolipoylprotein <=> Lipoylprotein. Dihydrolipoylprotein + NAD+ <=> Lipoylprotein + NADH + H+ (R03815, EC 1.8.1.4). Catalysed by dihydrolipoyl dehydrogenase: lpdA.
(R)-Lipoate => Lipoyl-AMP. ATP + (R)-Lipoate <=> Diphosphate + Lipoyl-AMP (R07770, EC 6.3.1.20). Catalysed by lipoate---protein ligase: INT76_04630.
Octanoic acid => [Lipoyl-carrier protein E2]-N6-octanoyl-L-lysine. ATP + Octanoic acid + Lipoyl-carrier protein E2 <=> [Lipoyl-carrier protein E2]-N6-octanoyl-L-lysine + AMP + Diphosphate (R12429, EC 6.3.1.20). Catalysed by lipoate---protein ligase: INT76_04630.
(R)-Lipoate => Lipoylprotein. ATP + (R)-Lipoate + Glycine cleavage system H <=> Lipoylprotein + AMP + Diphosphate (R12433, EC 6.3.1.20). Catalysed by lipoate---protein ligase: INT76_04630.
Dihydrolipoate => Dihydrolipoyl-AMP. ATP + Dihydrolipoate <=> Dihydrolipoyl-AMP + Diphosphate (R12434). Catalysed by lipoate---protein ligase: INT76_04630.
(R)-Lipoate => Enzyme N6-(lipoyl)lysine. ATP + (R)-Lipoate + Lipoyl-carrier protein E2 <=> Enzyme N6-(lipoyl)lysine + AMP + Diphosphate (R12449, EC 6.3.1.20). Catalysed by lipoate---protein ligase: INT76_04630.

## Modules complete in this genome
Pyruvate oxidation, pyruvate => acetyl-CoA (M00307)
